Oxidative phosphorylation - Natronosalvus halobius
KEGG pathway halv00190
Organism: Natronosalvus halobius (Prokaryotes > Archaea > Methanobacteriota > Natronosalvus)
Projected from a reference pathway through KEGG orthologs, so not all of it need apply to this organism.
Class: Metabolism > Energy metabolism

Reactions
- Succinate + Quinone => Fumarate + Hydroquinone. Quinone + Succinate <=> Hydroquinone + Fumarate (R02164, EC 1.3.5.1). Catalysed by succinate dehydrogenase flavoprotein subunit: NGM15_08930; succinate dehydrogenase iron-sulfur subunit: NGM15_08935; succinate dehydrogenase cytochrome b subunit: sdhC (NGM15_08945); succinate dehydrogenase membrane anchor subunit: NGM15_08940.
- Ubiquinone + NADH + H+ => Ubiquinol + NAD+. Ubiquinone + NADH + H+ + 4 H+ <=> Ubiquinol + NAD+ + 4 H+ (R11945, EC 7.1.1.2). Catalysed by NADH-quinone oxidoreductase subunit A: NGM15_07490; NADH-quinone oxidoreductase subunit B: NGM15_07495; NADH-quinone oxidoreductase subunit H: NGM15_07505; NADH-quinone oxidoreductase subunit I: NGM15_07510; NADH-quinone oxidoreductase subunit J: NGM15_07515; NADH-quinone oxidoreductase subunit K: nuoK (NGM15_07525); NADH-quinone oxidoreductase subunit L: nuoL (NGM15_07530), NGM15_16400; NADH-quinone oxidoreductase subunit M: NGM15_07535; NADH-quinone oxidoreductase subunit N: NGM15_07540; NADH-quinone oxidoreductase subunit C/D: NGM15_07500.

Other genes on the map
- NGM15_16535: NAD(P)/FAD-dependent oxidoreductase [K03885; EC 1.6.5.9]
- NGM15_02530: heme o synthase [K02257; EC 2.5.1.141]
- NGM15_08825: heme o synthase [K02257; EC 2.5.1.141]
- NGM15_03510: cbb3-type cytochrome c oxidase subunit I [K02274; EC 7.1.1.9]
- NGM15_01740: cbb3-type cytochrome c oxidase subunit I [K15408; EC 7.1.1.9]
- coxB (NGM15_01735): cytochrome c oxidase subunit II [K02275; EC 7.1.1.9]
- NGM15_03505: cytochrome C oxidase subunit II [K02275; EC 7.1.1.9]
- NGM15_04630: cytochrome oxidase assembly protein [K02259; EC 1.17.99.9]
- NGM15_14215: ATP synthase subunit A [K02117; EC 7.1.2.2, 7.2.2.1]
- NGM15_14210: ATP synthase subunit B [K02118]
- NGM15_14225: V-type ATP synthase subunit C [K02119]
- NGM15_14665: V-type ATP synthase subunit D [K02120]
- NGM15_14230: V-type ATP synthase subunit E [K02121]
- NGM15_14220: V-type ATP synthase subunit F [K02122]
- ahaH (NGM15_14245): ATP synthase archaeal subunit H [K02107]
- NGM15_14240: V-type ATP synthase subunit I [K02123]
- NGM15_14235: hypothetical protein [K02124]
- NGM15_04245: inorganic diphosphatase [K01507; EC 3.6.1.1]

Modules complete in this genome
- Succinate dehydrogenase, prokaryotes (M00149)
- Cytochrome c oxidase, prokaryotes (M00155)
- V/A-type ATPase, prokaryotes (M00159)
